One subsystem of EMBL GEMs Chryseobacterium arachidis DSM 27619, a genome-scale metabolic model of Chryseobacterium arachidis DSM 27619: 3 reactions and 2 genes.
The model file names no subsystems; reactions are grouped by the subsystem or pathway that their identifiers have in BiGG, VMH, KEGG or MetaCyc, so a group may be only a fragment of its pathway.

1. Quinon:iron(III) oxidoreductase
   2 Fe3+ [extracellular space] + Ubiquinol [cytosol] => 2 Fe2+ [extracellular space] + 2 H+ [extracellular space] + Ubiquinone [cytosol]

2. NADH dehydrogenase
   3 H+ [cytosol] + NADH [cytosol] + Ubiquinone [cytosol] => NAD+ [cytosol] + 2 H+ [extracellular space] + Ubiquinol [cytosol]
   Genes: WP_072957437.1

3. Succinate dehydrogenase cytochrome b
   FADH2 + Ubiquinone => FAD + Ubiquinol  (cytosol)
   Genes: WP_072952879.1

Subsystem: Energy Metabolism